D-alanine biosynthesis in Brachybacterium ginsengisoli

Class: Amino-acid biosynthesis. Proteins placed by automatic annotation (unreviewed entries).

Sub-pathway: D-alanine from L-alanine
Step 1 of 1: alanine racemase (EC 5.1.1.1). Genes: alr (CFK41_04925, A0A291GVP7)
  L-alanine = D-alanine [RHEA:20249]
